A KEGG organism pathway
Organism: Leucobacter luti (Prokaryotes > Bacteria > Actinomycetota > Leucobacter)
Derived from the reference map by orthology, which does not show that the pathway is active here.

Reaction sequence 1
1. D-Glyceraldehyde 3-phosphate + Pyruvate <=> 1-Deoxy-D-xylulose 5-phosphate. Pyruvate + D-Glyceraldehyde 3-phosphate <=> 1-Deoxy-D-xylulose 5-phosphate + CO2 (R05636, EC 2.2.1.7). Catalysed by 1-deoxy-D-xylulose-5-phosphate synthase: dxs (K1X41_01320).
2. 1-Deoxy-D-xylulose 5-phosphate => 2-C-Methyl-D-erythritol 4-phosphate. 2-C-Methyl-D-erythritol 4-phosphate + NADP+ <=> 1-Deoxy-D-xylulose 5-phosphate + NADPH + H+ (R05688, EC 1.1.1.267). Catalysed by 1-deoxy-D-xylulose-5-phosphate reductoisomerase: dxr (K1X41_13705).
3. 2-C-Methyl-D-erythritol 4-phosphate => 4-(Cytidine 5'-diphospho)-2-C-methyl-D-erythritol. 2-C-Methyl-D-erythritol 4-phosphate + CTP <=> 4-(Cytidine 5'-diphospho)-2-C-methyl-D-erythritol + Diphosphate (R05633, EC 2.7.7.60). Catalysed by 2-C-methyl-D-erythritol 4-phosphate cytidylyltransferase: ispD (K1X41_11405).
4. 4-(Cytidine 5'-diphospho)-2-C-methyl-D-erythritol => 2-Phospho-4-(cytidine 5'-diphospho)-2-C-methyl-D-erythritol. 4-(Cytidine 5'-diphospho)-2-C-methyl-D-erythritol + ATP <=> 2-Phospho-4-(cytidine 5'-diphospho)-2-C-methyl-D-erythritol + ADP (R05634, EC 2.7.1.148). Catalysed by 4-diphosphocytidyl-2-C-methyl-D-erythritol kinase: K1X41_14105.
5. 2-Phospho-4-(cytidine 5'-diphospho)-2-C-methyl-D-erythritol => 2-C-Methyl-D-erythritol 2,4-cyclodiphosphate. 2-Phospho-4-(cytidine 5'-diphospho)-2-C-methyl-D-erythritol <=> 2-C-Methyl-D-erythritol 2,4-cyclodiphosphate + CMP (R05637, EC 4.6.1.12). Catalysed by 2-C-methyl-D-erythritol 2,4-cyclodiphosphate synthase: ispF (K1X41_11400).
6. 2-C-Methyl-D-erythritol 2,4-cyclodiphosphate => 1-Hydroxy-2-methyl-2-butenyl 4-diphosphate. 2-C-Methyl-D-erythritol 2,4-cyclodiphosphate + 2 Reduced ferredoxin <=> 1-Hydroxy-2-methyl-2-butenyl 4-diphosphate + H2O + 2 Oxidized ferredoxin (R08689, EC 1.17.7.1). Catalysed by (E)-4-hydroxy-3-methylbut-2-enyl-diphosphate synthase: ispG (K1X41_13715). Alternatively: 1-Hydroxy-2-methyl-2-butenyl 4-diphosphate + H2O + Oxidized flavodoxin <=> 2-C-Methyl-D-erythritol 2,4-cyclodiphosphate + Reduced flavodoxin (R10859, EC 1.17.7.3). Catalysed by (E)-4-hydroxy-3-methylbut-2-enyl-diphosphate synthase: ispG.
7. 1-Hydroxy-2-methyl-2-butenyl 4-diphosphate => Isopentenyl diphosphate. 1-Hydroxy-2-methyl-2-butenyl 4-diphosphate + 2 Reduced ferredoxin + 2 H+ <=> Isopentenyl diphosphate + 2 Oxidized ferredoxin + H2O (R05884, EC 1.17.7.4). Catalysed by 4-hydroxy-3-methylbut-2-en-1-yl diphosphate reductase: K1X41_13195.
8. Isopentenyl diphosphate <=> Dimethylallyl diphosphate (R01123, EC 5.3.3.2). Catalysed by isopentenyl-diphosphate Delta-isomerase: idi (K1X41_06025).

Reaction sequence 2
1. Dimethylallyl diphosphate + Isopentenyl diphosphate => Geranyl diphosphate. Dimethylallyl diphosphate + Isopentenyl diphosphate <=> Diphosphate + Geranyl diphosphate (R01658, EC 2.5.1.1). Catalysed by geranylgeranyl diphosphate synthase, type I: K1X41_02790; geranylgeranyl diphosphate synthase, type II: K1X41_06030.
2. Geranyl diphosphate + Isopentenyl diphosphate => trans,trans-Farnesyl diphosphate. Geranyl diphosphate + Isopentenyl diphosphate <=> Diphosphate + trans,trans-Farnesyl diphosphate (R02003, EC 2.5.1.10). Catalysed by geranylgeranyl diphosphate synthase, type I: K1X41_02790; geranylgeranyl diphosphate synthase, type II: K1X41_06030.
3. trans,trans-Farnesyl diphosphate + Isopentenyl diphosphate => Geranylgeranyl diphosphate. trans,trans-Farnesyl diphosphate + Isopentenyl diphosphate <=> Diphosphate + Geranylgeranyl diphosphate (R02061, EC 2.5.1.29). Catalysed by geranylgeranyl diphosphate synthase, type I: K1X41_02790; geranylgeranyl diphosphate synthase, type II: K1X41_06030.

Further reactions
- Acetyl-CoA <=> Acetoacetyl-CoA. 2 Acetyl-CoA <=> CoA + Acetoacetyl-CoA (R00238, EC 2.3.1.9). Catalysed by acetyl-CoA C-acetyltransferase: K1X41_10260.
- Geranyl diphosphate + Isopentenyl diphosphate => 2-cis,6-trans-Farnesyl diphosphate. Geranyl diphosphate + Isopentenyl diphosphate <=> 2-cis,6-trans-Farnesyl diphosphate + Diphosphate (R08528, EC 2.5.1.68). Catalysed by short-chain Z-isoprenyl diphosphate synthase: K1X41_06185.
- 1-Hydroxy-2-methyl-2-butenyl 4-diphosphate => Dimethylallyl diphosphate. Dimethylallyl diphosphate + 2 Oxidized ferredoxin + H2O <=> 1-Hydroxy-2-methyl-2-butenyl 4-diphosphate + 2 Reduced ferredoxin + 2 H+ (R08210, EC 1.17.7.4). Catalysed by 4-hydroxy-3-methylbut-2-en-1-yl diphosphate reductase: K1X41_13195.
- trans,trans-Farnesyl diphosphate => di-trans,poly-cis-Undecaprenyl diphosphate. trans,trans-Farnesyl diphosphate + 8 Isopentenyl diphosphate <=> di-trans,poly-cis-Undecaprenyl diphosphate + 8 Diphosphate (R06447, EC 2.5.1.31). Catalysed by undecaprenyl diphosphate synthase: K1X41_01530.

This pathway is Terpenoid backbone biosynthesis - Leucobacter luti.
KEGG pathway llut00900
Class: Metabolism > Metabolism of terpenoids and polyketides

Modules complete in this genome
- C10-C20 isoprenoid biosynthesis, bacteria (M00364)
- C10-C20 isoprenoid biosynthesis, archaea (M00365)
- C5 isoprenoid biosynthesis, non-mevalonate pathway (M00096)
